Glutamine biosynthesis in Tatumella citrea DSM 13699

Genome GCF_002163585.1 (Gammaproteobacteria); 5 of 6 orthologous groups present.

- GlnA, Glutamine synthetase (COG0174; EC 6.3.1.2): A7K98_RS21005 (WP_087490274.1, 469 aa)
  L-glutamate + NH4(+) + ATP = L-glutamine + ADP + phosphate + H(+)
- GltB1, Glutamate synthase domain 1 (COG0067; EC 1.4.1.13): A7K98_RS01020 (WP_087486884.1, 1490 aa)
  2 L-glutamate + NADP(+) = L-glutamine + 2-oxoglutarate + NADPH + H(+)
- GltB2, Glutamate synthase domain 2 (COG0069; EC 1.4.1.13): A7K98_RS01020 (WP_087486884.1, 1490 aa)
  2 L-glutamate + NADP(+) = L-glutamine + 2-oxoglutarate + NADPH + H(+)
- GltB3, Glutamate synthase domain 3 (COG0070; EC 1.4.1.13): A7K98_RS01020 (WP_087486884.1, 1490 aa)
  2 L-glutamate + NADP(+) = L-glutamine + 2-oxoglutarate + NADPH + H(+)
- GltD, NADPH-dependent glutamate synthase small chain (COG0493; EC 1.4.1.13): A7K98_RS01015 (WP_087486883.1, 472 aa), A7K98_RS17020 (WP_087490566.1, 674 aa)
  2 L-glutamate + NADP(+) = L-glutamine + 2-oxoglutarate + NADPH + H(+)
Not found in this genome: GdhA (COG0334)
